Protoporphyrin-IX biosynthesis in Burkholderia territorii

Class: Porphyrin-containing compound metabolism. Proteins placed by automatic annotation (unreviewed entries).

Sub-pathway: 5-aminolevulinate from L-glutamyl-tRNA(Glu)
Step 1 of 2: glutamyl-tRNA reductase (EC 1.2.1.70). Genes: hemA (WT27_27540, A0A119DPX2)
  (S)-4-amino-5-oxopentanoate + tRNA(Glu) + NADP(+) = L-glutamyl-tRNA(Glu) + NADPH + H(+) [RHEA:12344]
Step 2 of 2: glutamate-1-semialdehyde 2,1-aminomutase (EC 5.4.3.8). Genes: hemL (WT27_18860, A0A105DYE0)
  (S)-4-amino-5-oxopentanoate = 5-aminolevulinate [RHEA:14265]

Sub-pathway: coproporphyrinogen-III from 5-aminolevulinate
Step 1 of 4: porphobilinogen synthase (EC 4.2.1.24). Genes: WT27_25145 (A0A106DJW7)
  2 5-aminolevulinate = porphobilinogen + 2 H2O + H(+) [RHEA:24064]
Step 2 of 4: hydroxymethylbilane synthase (EC 2.5.1.61). Genes: hemC (WT27_05950, A0A105VFH9)
  4 porphobilinogen + H2O = hydroxymethylbilane + 4 NH4(+) [RHEA:13185]
Step 4 of 4: uroporphyrinogen decarboxylase (EC 4.1.1.37). Genes: hemE (WT27_05165, A0A119DNN5)
  uroporphyrinogen III + 4 H(+) = coproporphyrinogen III + 4 CO2 [RHEA:19865]

Sub-pathway: protoporphyrinogen-IX from coproporphyrinogen-III (AdoMet route)
Step 1 of 1: coproporphyrinogen dehydrogenase (EC 1.3.98.3). Genes: WT27_19045 (A0A105UXQ5)
  coproporphyrinogen III + 2 S-adenosyl-L-methionine = protoporphyrinogen IX + 2 5'-deoxyadenosine + 2 L-methionine + 2 CO2 [RHEA:15425]

Sub-pathway: protoporphyrinogen-IX from coproporphyrinogen-III (O2 route)
Step 1 of 1: coproporphyrinogen oxidase (EC 1.3.3.3). Genes: hemF (WT27_22025, A0A119DV90)
  coproporphyrinogen III + O2 + 2 H(+) = protoporphyrinogen IX + 2 CO2 + 2 H2O [RHEA:18257]

Sub-pathway: protoporphyrin-IX from protoporphyrinogen-IX
Step 1 of 1. Genes: WT27_26600 (A0A106DG62)
  protoporphyrinogen IX + 3 A = protoporphyrin IX + 3 AH2 [RHEA:62000]
